A KEGG organism pathway
Organism: Pseudomonas germanica (Prokaryotes > Bacteria > other Gammaproteobacteria > Pseudomonas)
Genes are placed on KEGG's reference pathway by orthology. The organism may not use every step.
Only part of this genome's gene assignments is listed here.

Reaction sequence 1 (genes listed for only part of it)
(1) Pyruvate => (S)-2-Acetolactate. (S)-2-Acetolactate + CO2 <=> 2 Pyruvate (R00226, EC 2.2.1.6). Catalysed by acetolactate synthase I/III small subunit: ilvN (J0G10_26235).
(2) (S)-2-Acetolactate <=> 3-Hydroxy-3-methyl-2-oxobutanoic acid (R05071, EC 1.1.1.86). Catalysed by ketol-acid reductoisomerase: ilvC (J0G10_26230).
(3) 3-Hydroxy-3-methyl-2-oxobutanoic acid <=> (R)-2,3-Dihydroxy-3-methylbutanoate. (R)-2,3-Dihydroxy-3-methylbutanoate + NADP+ <=> 3-Hydroxy-3-methyl-2-oxobutanoic acid + NADPH + H+ (R04440, EC 1.1.1.86). Catalysed by ketol-acid reductoisomerase: ilvC.
Alternative to steps 2-3: (S)-2-Acetolactate => (R)-2,3-Dihydroxy-3-methylbutanoate. (R)-2,3-Dihydroxy-3-methylbutanoate + NADP+ <=> (S)-2-Acetolactate + NADPH + H+ (R04439, EC 1.1.1.86). Catalysed by ketol-acid reductoisomerase: ilvC.
(4) (R)-2,3-Dihydroxy-3-methylbutanoate => 3-Methyl-2-oxobutanoic acid. (R)-2,3-Dihydroxy-3-methylbutanoate <=> 3-Methyl-2-oxobutanoic acid + H2O (R04441, EC 4.2.1.9). Catalysed by dihydroxy-acid dehydratase: ilvD (J0G10_29165).
(5) 3-Methyl-2-oxobutanoic acid => L-Valine. Reaction R01214.
(6) New starting compound: 2-Oxobutanoate => (S)-2-Aceto-2-hydroxybutanoate. Pyruvate + 2-Oxobutanoate <=> (S)-2-Aceto-2-hydroxybutanoate + CO2 (R08648, EC 2.2.1.6). Catalysed by acetolactate synthase I/III small subunit: ilvN.
(7) (S)-2-Aceto-2-hydroxybutanoate <=> (R)-3-Hydroxy-3-methyl-2-oxopentanoate (R05069, EC 1.1.1.86). Catalysed by ketol-acid reductoisomerase: ilvC.
(8) (R)-3-Hydroxy-3-methyl-2-oxopentanoate <=> (R)-2,3-Dihydroxy-3-methylpentanoate. (R)-2,3-Dihydroxy-3-methylpentanoate + NADP+ <=> (R)-3-Hydroxy-3-methyl-2-oxopentanoate + NADPH + H+ (R05068, EC 1.1.1.86). Catalysed by ketol-acid reductoisomerase: ilvC.
(9) (R)-2,3-Dihydroxy-3-methylpentanoate => (S)-3-Methyl-2-oxopentanoic acid. (R)-2,3-Dihydroxy-3-methylpentanoate <=> (S)-3-Methyl-2-oxopentanoic acid + H2O (R05070, EC 4.2.1.9). Catalysed by dihydroxy-acid dehydratase: ilvD.
(10) (S)-3-Methyl-2-oxopentanoic acid => L-Isoleucine. Reaction R02199.

Reaction sequence 2
(1) 3-Methyl-2-oxobutanoic acid + Acetyl-CoA => alpha-Isopropylmalate. alpha-Isopropylmalate + CoA <=> Acetyl-CoA + 3-Methyl-2-oxobutanoic acid + H2O (R01213, EC 2.3.3.13). Catalysed by 2-isopropylmalate synthase: leuA (J0G10_25245).
(2) alpha-Isopropylmalate <=> (2R,3S)-3-Isopropylmalate. alpha-Isopropylmalate <=> 2-Isopropylmaleate + H2O (R03968, EC 4.2.1.33). Catalysed by 3-isopropylmalate/(R)-2-methylmalate dehydratase large subunit: leuC (J0G10_10950), leuC (J0G10_21075); 3-isopropylmalate/(R)-2-methylmalate dehydratase small subunit: leuD (J0G10_10955), leuD (J0G10_21070). Then: (2R,3S)-3-Isopropylmalate <=> 2-Isopropylmaleate + H2O (R04001, EC 4.2.1.33). Catalysed by 3-isopropylmalate/(R)-2-methylmalate dehydratase large subunit: leuC; 3-isopropylmalate/(R)-2-methylmalate dehydratase small subunit: leuD.
(3) (2R,3S)-3-Isopropylmalate => 4-Methyl-2-oxopentanoate. (2R,3S)-3-Isopropylmalate + NAD+ <=> (2S)-2-Isopropyl-3-oxosuccinate + NADH + H+ (R04426, EC 1.1.1.85). Catalysed by 3-isopropylmalate dehydrogenase: leuB (J0G10_10965). Then: 4-Methyl-2-oxopentanoate + CO2 <=> (2S)-2-Isopropyl-3-oxosuccinate (R01652). Non-enzymatic.

Reaction sequence 3 (genes listed for only part of it)
(1) Pyruvate => (R)-2-Methylmalate. Reaction R07399.
(2) (R)-2-Methylmalate => 2-Methylmaleate. (R)-2-Methylmalate <=> 2-Methylmaleate + H2O (R03896, EC 4.2.1.35). Catalysed by 3-isopropylmalate/(R)-2-methylmalate dehydratase large subunit: leuC; 3-isopropylmalate/(R)-2-methylmalate dehydratase small subunit: leuD.
(3) 2-Methylmaleate => D-erythro-3-Methylmalate. 2-Methylmaleate + H2O <=> D-erythro-3-Methylmalate (R03898, EC 4.2.1.35). Catalysed by 3-isopropylmalate/(R)-2-methylmalate dehydratase large subunit: leuC; 3-isopropylmalate/(R)-2-methylmalate dehydratase small subunit: leuD.
(4) D-erythro-3-Methylmalate => 2-Oxobutanoate. 2-Oxobutanoate + CO2 + NADH + H+ <=> D-erythro-3-Methylmalate + NAD+ (R00994, EC 1.1.1.85). Catalysed by 3-isopropylmalate dehydrogenase: leuB.

Further reactions
L-Threonine => 2-Oxobutanoate. L-Threonine <=> 2-Oxobutanoate + Ammonia (R00996, EC 4.3.1.19). Catalysed by threonine dehydratase: ilvA (J0G10_16805), ilvA (J0G10_29275).
3-Methyl-2-oxobutanoic acid <=> L-Valine. L-Valine + Pyruvate <=> 3-Methyl-2-oxobutanoic acid + L-Alanine (R01215, EC 2.6.1.66). Catalysed by alanine-synthesizing transaminase: J0G10_21385.
3-Methyl-2-oxobutanoic acid => L-Valine. L-Valine + H2O + NAD+ <=> 3-Methyl-2-oxobutanoic acid + Ammonia + NADH + H+ (R01434, EC 1.4.1.9). Catalysed by leucine dehydrogenase: J0G10_05825.
(S)-3-Methyl-2-oxopentanoic acid => L-Isoleucine. L-Isoleucine + NAD+ + H2O <=> (S)-3-Methyl-2-oxopentanoic acid + Ammonia + NADH + H+ (R02196, EC 1.4.1.9). Catalysed by leucine dehydrogenase: J0G10_05825.
L-Leucine <=> 4-Methyl-2-oxopentanoate. L-Leucine + H2O + NAD+ <=> 4-Methyl-2-oxopentanoate + Ammonia + NADH + H+ (R01088, EC 1.4.1.9). Catalysed by leucine dehydrogenase: J0G10_05825.

The pathway described above: Valine, leucine and isoleucine biosynthesis - Pseudomonas germanica
KEGG pathway pgf00290
Class: Metabolism > Amino acid metabolism

Modules complete in this genome
Valine/isoleucine biosynthesis, pyruvate => valine / 2-oxobutanoate => isoleucine (M00019)
Isoleucine biosynthesis, threonine => 2-oxobutanoate => isoleucine (M00570)
Leucine biosynthesis, 2-oxoisovalerate => 2-oxoisocaproate (M00432)
